(R)-mevalonate biosynthesis in Moelleriella libera RCEF 2490

Class: Metabolic intermediate biosynthesis. Proteins placed by automatic annotation (unreviewed entries).

Sub-pathway: (R)-mevalonate from acetyl-CoA
Step 3 of 3: hydroxymethylglutaryl-CoA reductase (NADPH) (EC 1.1.1.34). Genes: AAL_01544 (A0A166U8Y2)
  (R)-mevalonate + 2 NADP(+) + CoA = (3S)-3-hydroxy-3-methylglutaryl-CoA + 2 NADPH + 2 H(+) [RHEA:15989]
